# Cell cycle organisation > DNA replication > preinitiation > origin recognition complex > component ORC2

Organism: Triticum turgidum
Source: MapMan bin assignment (PLAZA 5.0)

Genes assigned to this bin (2):
- TRITD4Av1G000650
- TRITD4Bv1G174450

Identifier: 13.2.1.1.2
Parent bin: Cell cycle organisation > DNA replication > preinitiation > origin recognition complex
